# Pentose phosphate pathway - Mycobacterium branderi
KEGG pathway mbrd00030
Organism: Mycobacterium branderi (Prokaryotes > Bacteria > Actinomycetota > Mycobacterium)
Derived from the reference map by orthology, which does not show that the pathway is active here.
Class: Metabolism > Carbohydrate metabolism

Pentose phosphate pathway (Pentose phosphate cycle) (module M00004, complete in this genome)
Step 1: beta-D-Glucose 6-phosphate => D-Glucono-1,5-lactone 6-phosphate. beta-D-Glucose 6-phosphate + NADP+ <=> D-Glucono-1,5-lactone 6-phosphate + NADPH + H+ (R02736, EC 1.1.1.363, 1.1.1.49). Catalysed by glucose-6-phosphate 1-dehydrogenase: zwf (MBRA_42510), zwf2 (MBRA_42740), zwf1 (MBRA_27600). Alternatively: beta-D-Glucose 6-phosphate + NAD+ <=> D-Glucono-1,5-lactone 6-phosphate + NADH + H+ (R10907, EC 1.1.1.363). Catalysed by glucose-6-phosphate 1-dehydrogenase: zwf, zwf2, zwf1.
Step 2: D-Glucono-1,5-lactone 6-phosphate => 6-Phospho-D-gluconate. D-Glucono-1,5-lactone 6-phosphate + H2O <=> 6-Phospho-D-gluconate (R02035, EC 3.1.1.31). Catalysed by 6-phosphogluconolactonase: pgl (MBRA_42760).
Step 3: 6-Phospho-D-gluconate => D-Ribulose 5-phosphate. 6-Phospho-D-gluconate + NADP+ <=> D-Ribulose 5-phosphate + CO2 + NADPH + H+ (R01528, EC 1.1.1.44). Catalysed by 6-phosphogluconate dehydrogenase: gnd1 (MBRA_39420), gnd2 (MBRA_27610). Alternatively: 6-Phospho-D-gluconate + NAD+ <=> D-Ribulose 5-phosphate + CO2 + NADH + H+ (R10221, EC 1.1.1.343). Catalysed by 6-phosphogluconate dehydrogenase: gnd1, gnd2.
Step 4: D-Ribulose 5-phosphate <=> D-Xylulose 5-phosphate (R01529, EC 5.1.3.1). Catalysed by ribulose-phosphate 3-epimerase: rpe (MBRA_43030).
Step 5: From the product of step 3: D-Ribulose 5-phosphate <=> D-Ribose 5-phosphate. D-Ribose 5-phosphate <=> D-Ribulose 5-phosphate (R01056, EC 5.3.1.6). Catalysed by ribose 5-phosphate isomerase B: rpiB (MBRA_33410).
Step 6: D-Ribose 5-phosphate + D-Xylulose 5-phosphate <=> Sedoheptulose 7-phosphate + D-Glyceraldehyde 3-phosphate. Sedoheptulose 7-phosphate + D-Glyceraldehyde 3-phosphate <=> D-Ribose 5-phosphate + D-Xylulose 5-phosphate (R01641, EC 2.2.1.1). Catalysed by transketolase: tkt (MBRA_42720).
Step 7: Sedoheptulose 7-phosphate + D-Glyceraldehyde 3-phosphate <=> D-Erythrose 4-phosphate + D-Fructose 6-phosphate (R08575, EC 2.2.1.2). Catalysed by transaldolase: tal (MBRA_42730).
Step 8: D-Erythrose 4-phosphate + D-Xylulose 5-phosphate <=> D-Fructose 6-phosphate + D-Glyceraldehyde 3-phosphate. D-Fructose 6-phosphate + D-Glyceraldehyde 3-phosphate <=> D-Erythrose 4-phosphate + D-Xylulose 5-phosphate (R01067, EC 2.2.1.1). Catalysed by transketolase: tkt.
Step 9: D-Fructose 6-phosphate <=> alpha-D-Glucose 6-phosphate. alpha-D-Glucose 6-phosphate <=> D-Fructose 6-phosphate (R13199, EC 5.3.1.9). Catalysed by glucose-6-phosphate isomerase: pgi (MBRA_25460).
Step 10: alpha-D-Glucose 6-phosphate <=> beta-D-Glucose 6-phosphate (R02739, EC 5.3.1.9). Catalysed by glucose-6-phosphate isomerase: pgi.

Formaldehyde assimilation, ribulose monophosphate pathway (module M00345, partly present)
Step 1: D-Ribulose 5-phosphate + Formaldehyde <=> D-arabino-Hex-3-ulose 6-phosphate. Reaction R05338. No gene is listed for this step.
Step 2: D-arabino-Hex-3-ulose 6-phosphate <=> D-Fructose 6-phosphate. Reaction R05339. No gene is listed for this step.
Step 3: D-Fructose 6-phosphate => D-Fructose 1,6-bisphosphate. ATP + D-Fructose 6-phosphate <=> ADP + D-Fructose 1,6-bisphosphate (R00756, EC 2.7.1.11). Catalysed by 6-phosphofructokinase 2: MBRA_29600; ATP-dependent phosphofructokinase / diphosphate-dependent phosphofructokinase: pfkA (MBRA_48670).
Step 4: D-Fructose 1,6-bisphosphate <=> D-Glyceraldehyde 3-phosphate. D-Fructose 1,6-bisphosphate <=> Glycerone phosphate + D-Glyceraldehyde 3-phosphate (R01068, EC 4.1.2.13). Catalysed by fructose-bisphosphate aldolase, class I: fda (MBRA_15310); fructose-bisphosphate aldolase, class II: fba (MBRA_11090).

Further reactions
- D-Ribose 5-phosphate <=> 5-Phospho-alpha-D-ribose 1-diphosphate. ATP + D-Ribose 5-phosphate <=> AMP + 5-Phospho-alpha-D-ribose 1-diphosphate (R01049, EC 2.7.6.1). Catalysed by ribose-phosphate pyrophosphokinase: prs (MBRA_26430).
- D-Xylulose 5-phosphate => D-Glyceraldehyde 3-phosphate. D-Xylulose 5-phosphate + Orthophosphate <=> Acetyl phosphate + D-Glyceraldehyde 3-phosphate + H2O (R01621, EC 4.1.2.9). Catalysed by xylulose-5-phosphate/fructose-6-phosphate phosphoketolase: xfp (MBRA_39220).
- D-Fructose 6-phosphate <=> D-Fructose 1,6-bisphosphate. Diphosphate + D-Fructose 6-phosphate <=> Orthophosphate + D-Fructose 1,6-bisphosphate (R00764, EC 2.7.1.90). Catalysed by ATP-dependent phosphofructokinase / diphosphate-dependent phosphofructokinase: pfkA.
- D-Fructose 1,6-bisphosphate => D-Fructose 6-phosphate. D-Fructose 1,6-bisphosphate + H2O <=> D-Fructose 6-phosphate + Orthophosphate (R00762, EC 3.1.3.11). Catalysed by fructose-1,6-bisphosphatase II: glpX (MBRA_27330).
- alpha-D-Glucose 6-phosphate <=> beta-D-Fructose 6-phosphate (R02740, EC 5.3.1.9). Catalysed by glucose-6-phosphate isomerase: pgi.
- D-Gluconic acid => 6-Phospho-D-gluconate. ATP + D-Gluconic acid <=> ADP + 6-Phospho-D-gluconate (R01737, EC 2.7.1.12). Catalysed by gluconokinase: aroK_1 (MBRA_37590).
- D-Ribose <=> D-Ribose 5-phosphate. ATP + D-Ribose <=> ADP + D-Ribose 5-phosphate (R01051, EC 2.7.1.15). Catalysed by ribokinase: rbsK (MBRA_33790).
- alpha-D-Ribose 1-phosphate <=> D-Ribose 5-phosphate (R01057, EC 5.4.2.2). Catalysed by phosphoglucomutase: pgmA (MBRA_49440).
- 2-Deoxy-D-ribose 5-phosphate <=> D-Glyceraldehyde 3-phosphate. 2-Deoxy-D-ribose 5-phosphate <=> D-Glyceraldehyde 3-phosphate + Acetaldehyde (R01066, EC 4.1.2.4). Catalysed by deoxyribose-phosphate aldolase: deoC (MBRA_09240).
- Deoxyribose <=> 2-Deoxy-D-ribose 5-phosphate. 2-Deoxy-D-ribose 5-phosphate + ADP <=> Deoxyribose + ATP (R02750, EC 2.7.1.15). Catalysed by ribokinase: rbsK.

Modules complete in this genome
- Pentose phosphate pathway (Pentose phosphate cycle) (M00004)
- PRPP biosynthesis, ribose-5P => PRPP (M00005)
- Pentose phosphate pathway, oxidative phase, glucose-6P => ribulose-5P (M00006)
- Pentose phosphate pathway, non-oxidative phase, fructose-6P => ribose-5P (M00007)
